Organism: Palaeococcus pacificus DY20341, genome GCF_000725425.1 (Euryarchaeota); 9 of 24 orthologous groups of one pathway present.

- CobN, Cobalamin biosynthesis protein CobN, Mg-chelatase (COG1429; EC 6.6.1.2): PAP_RS03920 (WP_048164793.1, 1248 aa)
  hydrogenobyrinate a,c-diamide + Co(2+) + ATP + H2O = cob(II)yrinate a,c diamide + ADP + phosphate + 5 H(+)
- BtuR, ATP:corrinoid adenosyltransferase (COG2109; EC 2.5.1.17): PAP_RS06150 (WP_048165180.1, 184 aa)
  (1) 2 cob(II)alamin + reduced [electron-transfer flavoprotein] + 2 ATP = 2 adenosylcob(III)alamin + 2 triphosphate + oxidized [electron-transfer flavoprotein] + 3 H(+). (2) 2 cob(II)yrinate a,c diamide + reduced [electron-transfer flavoprotein] + 2 ATP = 2 adenosylcob(III)yrinate a,c-diamide + 2 triphosphate + oxidized [electron-transfer flavoprotein] + 3 H(+)
- PduO, Cob(II)alamin adenosyltransferase (COG2096; EC 2.5.1.17): PAP_RS06635 (WP_048165264.1, 173 aa)
  (1) 2 cob(II)alamin + reduced [electron-transfer flavoprotein] + 2 ATP = 2 adenosylcob(III)alamin + 2 triphosphate + oxidized [electron-transfer flavoprotein] + 3 H(+). (2) 2 cob(II)yrinate a,c diamide + reduced [electron-transfer flavoprotein] + 2 ATP = 2 adenosylcob(III)yrinate a,c-diamide + 2 triphosphate + oxidized [electron-transfer flavoprotein] + 3 H(+)
- CobQ, Cobyric acid synthase (COG1492; EC 6.3.5.10): PAP_RS03135 (WP_048164651.1, 483 aa)
  adenosylcob(III)yrinate a,c-diamide + 4 L-glutamine + 4 ATP + 4 H2O = adenosylcob(III)yrate + 4 L-glutamate + 4 ADP + 4 phosphate + 4 H(+)
- CbiB, Cobalamin biosynthesis protein CobD/CbiB (COG1270; EC 6.3.1.10): PAP_RS03170 (WP_048164658.1, 291 aa)
  (1) (R)-1-aminopropan-2-yl phosphate + adenosylcob(III)yrate + ATP = adenosylcob(III)inamide phosphate + ADP + phosphate + H(+). (2) (R)-1-aminopropan-2-ol + adenosylcob(III)yrate + ATP = adenosylcob(III)inamide + ADP + phosphate + H(+)
- CobY, GTP:adenosylcobinamide-phosphate guanylyltransferase (COG2266; EC 2.7.7.62): PAP_RS03140 (WP_048164652.1, 183 aa)
  adenosylcob(III)inamide phosphate + GTP + H(+) = adenosylcob(III)inamide-GDP + diphosphate
- CobS, Cobalamin synthase CobS (adenosylcobinamide-GDP ribazoletransferase) (COG0368; EC 2.7.8.26): PAP_RS03145 (WP_048164653.1, 231 aa)
  (1) alpha-ribazole + adenosylcob(III)inamide-GDP = adenosylcob(III)alamin + GMP + H(+). (2) alpha-ribazole 5'-phosphate + adenosylcob(III)inamide-GDP = adenosylcob(III)alamin 5'-phosphate + GMP + H(+)
- CobT, NaMN:DMB phosphoribosyltransferase (COG2038; EC 2.4.2.21): PAP_RS03125 (WP_169738669.1, 332 aa)
  5,6-dimethylbenzimidazole + nicotinate beta-D-ribonucleotide = alpha-ribazole 5'-phosphate + nicotinate + H(+)
- CbiZ, Adenosylcobinamide hydrolase (COG1865; EC 3.5.1.90): PAP_RS03115 (WP_048164647.1, 191 aa)
  adenosylcob(III)inamide + H2O = (R)-1-aminopropan-2-ol + adenosylcob(III)yrate
Not found in this genome: CysG (COG0007), CobF (COG2243), CobJ (COG1010), CobM (COG2875), CobK (COG2099), CobL (COG2241), CobL (COG2242), CobH (COG2082), CobB (COG1797), CobT2 (COG4547), CobU (COG2087), CbiK (COG4822), SirB (COG2138), CbiG (COG2073), CbiD (COG1903)

Pathway or system: Cobalamine/B12 biosynthesis.
